Organism: Mongoliitalea daihaiensis X100-76, genome GCF_021596945.1 (Bacteroidota); 2 of 2 orthologous groups of one pathway present.

- AdhE, Succinate-semialdehyde dehydrogenase (COG1012; EC 1.2.1.16): IPZ59_RS01505 (WP_236138120.1, 544 aa), IPZ59_RS03685 (WP_236138533.1, 472 aa), IPZ59_RS07210 (WP_236139197.1, 482 aa), IPZ59_RS17020 (WP_236137250.1, 465 aa), IPZ59_RS19315 (WP_236137680.1, 508 aa), IPZ59_RS19505 (WP_236137714.1, 475 aa), IPZ59_RS19695 (WP_236137739.1, 514 aa)
- PutA, Proline dehydrogenase (COG0506; EC 1.5.5.2): IPZ59_RS18620 (WP_236137543.1, 395 aa)

Pathway or system: Proline degradation.
